C5-Branched dibasic acid metabolism - Pectobacterium polonicum
KEGG pathway ppoo00660
Organism: Pectobacterium polonicum (Prokaryotes > Bacteria > Enterobacteria > Pectobacterium)
Projected from a reference pathway through KEGG orthologs, so not all of it need apply to this organism.
Only part of this genome's gene assignments is listed here.
Class: Metabolism > Carbohydrate metabolism

## Isoleucine biosynthesis, pyruvate => 2-oxobutanoate (module M00535, partly present)
Step 1: Pyruvate => (R)-2-Methylmalate. Reaction R07399.
Step 2: (R)-2-Methylmalate <=> 2-Methylmaleate. (R)-2-Methylmalate <=> 2-Methylmaleate + H2O (R03896, EC 4.2.1.35). Catalysed by 3-isopropylmalate/(R)-2-methylmalate dehydratase large subunit: leuC (LW347_18330); 3-isopropylmalate/(R)-2-methylmalate dehydratase small subunit: leuD (LW347_18335).
Step 3: 2-Methylmaleate <=> D-erythro-3-Methylmalate. 2-Methylmaleate + H2O <=> D-erythro-3-Methylmalate (R03898, EC 4.2.1.35). Catalysed by 3-isopropylmalate/(R)-2-methylmalate dehydratase large subunit: leuC; 3-isopropylmalate/(R)-2-methylmalate dehydratase small subunit: leuD.
Step 4: D-erythro-3-Methylmalate <=> 2-Oxobutanoate. 2-Oxobutanoate + CO2 + NADH + H+ <=> D-erythro-3-Methylmalate + NAD+ (R00994, EC 1.1.1.85). Catalysed by 3-isopropylmalate dehydrogenase: leuB (LW347_18325).

## Further reactions
- Pyruvate => (S)-2-Acetolactate. (S)-2-Acetolactate + CO2 <=> 2 Pyruvate (R00226, EC 2.2.1.6). Catalysed by acetolactate synthase I/II/III large subunit: ilvG (LW347_01070), alsS (LW347_03490), ilvI (LW347_18310), ilvB (LW347_18395); acetolactate synthase I/III small subunit: ilvN (LW347_18305), ilvN (LW347_18400); acetolactate synthase II small subunit: ilvM (LW347_01075).
- (S)-2-Acetolactate => (R)-Acetoin. (S)-2-Acetolactate <=> (R)-Acetoin + CO2 (R02948, EC 4.1.1.5). Catalysed by acetolactate decarboxylase: budA (LW347_03485).
- Itaconate <=> Itaconyl-CoA. ATP + Itaconate + CoA <=> ADP + Orthophosphate + Itaconyl-CoA (R02404, EC 6.2.1.5). Catalysed by succinyl-CoA synthetase alpha subunit: sucD (LW347_06825); succinyl-CoA synthetase beta subunit: sucC (LW347_06820).
